Phosphotransferase system (PTS) - Mycolicibacterium chubuense
KEGG pathway mcb02060
Organism: Mycolicibacterium chubuense (Prokaryotes > Bacteria > Actinomycetota > Mycolicibacterium)
Projected from a reference pathway through KEGG orthologs, so not all of it need apply to this organism.
Class: Environmental Information Processing > Membrane transport

The phosphoenolpyruvate (PEP)-dependent phosphotransferase system (PTS) is a major mechanism used by bacteria for uptake of carbohydrates, particularly hexoses, hexitols, and disaccharides, where the source of energy is from PEP. The PTS consists of two general components, enzyme I (EI) and histidine phosphocarrier protein (HPr), and of membrane-bound sugar specific permeases (enzymes II). Each enzyme II (EII) complex consists of one or two hydrophobic integral membrane domains (domains C and D) and two hydrophilic domains (domains A and B). EII complexes may exist as distinct proteins or as a single multidomain protein. The PTS catalyzes the uptake of carbohydrates and their conversion into their respective phosphoesters during transport. There are four successive phosphoryl transfers in the PTS. Initial autophosphorylation of EI, using PEP as a substrate, is followed by transfer of the phosphoryl group from EI to HPr. EIIA catalyzes the self-phosphoryl transfer from HPr after which the phosphoryl group is transferred to histidine or cysteine residues of EIIB. The sugar is transported through the membrane-bound EIIC and is phosphorylated by the appropriate sugar-specific EIIB.

## Interactions and regulation (reference wiring, genes placed by orthology)
Mycch_0087 [ptsI] activates Mycch_0083 [ptsH] by phosphorylation.
Mycch_0083 [ptsH] activates Mycch_0084 [fruA] by phosphorylation.
Mycch_0085 [fruK] is linked to beta-D-Fructose 1,6-bisphosphate (relation type not given).

## Genes
Mycch_0087: phosphoenolpyruvate--protein phosphotransferase [K08483; EC 2.7.3.9]
Mycch_0083: phosphotransferase system HPr (HPr) family protein [K02784]
Mycch_0084: PTS system D-fructose-specific IIACB components (F1P-forming), Frc family [K02770; EC 2.7.1.202]
Mycch_0085: 1-phosphofructokinase [K00882; EC 2.7.1.56]
